Organism: Glycine max
Source: MapMan bin assignment (MapMan store resource 533)

Nucleoporin (3):
- LOC100806517 (nuclear pore complex protein NUP214)
- glyma.12g163300
- LOC100794048 (nuclear pore complex protein NUP214)

Nucleoporin (2):
LOC100782777, LOC100814339

MapMan bin: Protein translocation > nucleus > nuclear pore complex (NPC) > cytoplasmic filaments
Identifier: 23.5.1.7
Parent bin: Protein translocation > nucleus > nuclear pore complex (NPC)
Child terms with annotated genes: Protein translocation > nucleus > nuclear pore complex (NPC) > cytoplasmic filaments > nucleoporin (NUP214) (3); Protein translocation > nucleus > nuclear pore complex (NPC) > cytoplasmic filaments > nucleoporin (CG1) (2)
